Photobacterium_phosphoreum_S49_bc44_testmultiplegenomes (TheMEMOLab/SalmonMicrobialGenomeAtlas_SMGA): Glycolysis / Gluconeogenesis
Organism: Photobacterium phosphoreum
19 reactions and 38 genes.
The model file names no subsystems; reactions are grouped by the subsystem or pathway that their identifiers have in BiGG, VMH, KEGG or MetaCyc, so a group may be only a fragment of its pathway.

reaction | equation | compartment | EC | gene rule | PMID
R_rxn00247: ATP oxaloacetate carboxy lyase transphosphorylatingphosphoenolpyruvate forming | ATP + Oxaloacetate → ADP + CO2 + Phosphoenolpyruvate | cytosol | 4.1.1.49 | Photobacterium_phosphoreum_S49_bc44__testmultiplegenomes.RAST.CDS.1768 | -
R_rxn00148: ATP pyruvate 2 O phosphotransferase | H+ + ADP + Phosphoenolpyruvate → ATP + Pyruvate | cytosol | 2.7.1.40 | Photobacterium_phosphoreum_S49_bc44__testmultiplegenomes.RAST.CDS.1538 or Photobacterium_phosphoreum_S49_bc44__testmultiplegenomes.RAST.CDS.704 or Photobacterium_phosphoreum_S49_bc44__testmultiplegenomes.RAST.CDS.4173 | -
R_rxn00011: pyruvate thiamin diphosphate acetaldehydetransferase decarboxylating | H+ + Pyruvate + Thiamine diphosphate → CO2 + Hydroxy ethyl Thiamin diphosphate | cytosol | 1.2.4.1, 2.2.1.6, 4.1.1.1 | Photobacterium_phosphoreum_S49_bc44__testmultiplegenomes.RAST.CDS.3232 or ((Photobacterium_phosphoreum_S49_bc44__testmultiplegenomes.RAST.CDS.1872 or Photobacterium_phosphoreum_S49_bc44__testmultiplegenomes.RAST.CDS.1540) and (Photobacterium_phosphoreum_S49_bc44__testmultiplegenomes.RAST.CDS.1871 or Photobacterium_phosphoreum_S49_bc44__testmultiplegenomes.RAST.CDS.1541)) or Photobacterium_phosphoreum_S49_bc44__testmultiplegenomes.RAST.CDS.4072 or Photobacterium_phosphoreum_S49_bc44__testmultiplegenomes.RAST.CDS.2355 | -
R_rxn00544: R00755 | Hydroxy ethyl Thiamin diphosphate → Thiamine diphosphate + Acetaldehyde | cytosol | 4.1.1.1 | Photobacterium_phosphoreum_S49_bc44__testmultiplegenomes.RAST.CDS.4072 | -
R_rxn00506: Acetaldehyde NAD plus oxidoreductase | H2O + Nicotinamide adenine dinucleotide + Acetaldehyde → 2 H+ + Nicotinamide adenine dinucleotide - reduced + Acetate | cytosol | 1.2.1.3, 1.2.1.5 | Photobacterium_phosphoreum_S49_bc44__testmultiplegenomes.RAST.CDS.3443 | -
R_rxn00175: Acetate CoA ligase AMP forming | ATP + Coenzyme A + Acetate → H+ + Diphosphate + AMP + Acetyl-CoA | cytosol | 6.2.1.1 | Photobacterium_phosphoreum_S49_bc44__testmultiplegenomes.RAST.CDS.1689 or Photobacterium_phosphoreum_S49_bc44__testmultiplegenomes.RAST.CDS.1688 or Photobacterium_phosphoreum_S49_bc44__testmultiplegenomes.RAST.CDS.1690 | -
R_rxn00507: Acetaldehyde NADP plus oxidoreductase | H2O + Nicotinamide adenine dinucleotide phosphate + Acetaldehyde → 2 H+ + Nicotinamide adenine dinucleotide phosphate - reduced + Acetate | cytosol | 1.2.1.3, 1.2.1.4, 1.2.1.5 | Photobacterium_phosphoreum_S49_bc44__testmultiplegenomes.RAST.CDS.2713 or Photobacterium_phosphoreum_S49_bc44__testmultiplegenomes.RAST.CDS.4140 or Photobacterium_phosphoreum_S49_bc44__testmultiplegenomes.RAST.CDS.4392 | -
R_rxn00543: ethanol NAD plus oxidoreductase | Nicotinamide adenine dinucleotide + Ethanol ⇌ H+ + Nicotinamide adenine dinucleotide - reduced + Acetaldehyde | cytosol | 1.1.1.1, 1.1.1.71 | Photobacterium_phosphoreum_S49_bc44__testmultiplegenomes.RAST.CDS.835 or Photobacterium_phosphoreum_S49_bc44__testmultiplegenomes.RAST.CDS.2424 or Photobacterium_phosphoreum_S49_bc44__testmultiplegenomes.RAST.CDS.4125 or Photobacterium_phosphoreum_S49_bc44__testmultiplegenomes.RAST.CDS.2419 or Photobacterium_phosphoreum_S49_bc44__testmultiplegenomes.RAST.CDS.834 or Photobacterium_phosphoreum_S49_bc44__testmultiplegenomes.RAST.CDS.785 | -
R_rxn02342: R03270 | Hydroxy ethyl Thiamin diphosphate + Lipoamide → Thiamine diphosphate + S-Acetyldihydrolipoamide | cytosol | 1.2.4.1 | Photobacterium_phosphoreum_S49_bc44__testmultiplegenomes.RAST.CDS.2355 | -
R_rxn01871: acetyl CoA enzyme N6 dihydrolipoyllysine S acetyltransferase | Coenzyme A + S-Acetyldihydrolipoamide → Acetyl-CoA + Dihydrolipoamide | cytosol | 2.3.1.12 | Photobacterium_phosphoreum_S49_bc44__testmultiplegenomes.RAST.CDS.2356 | -
R_rxn00499: S Lactate NAD plus oxidoreductase | Nicotinamide adenine dinucleotide + L-Lactate ⇌ H+ + Pyruvate + Nicotinamide adenine dinucleotide - reduced | cytosol | 1.1.1.27 | Photobacterium_phosphoreum_S49_bc44__testmultiplegenomes.RAST.CDS.198 | -
R_rxn00459: 2 phospho D glycerate hydro lyase phosphoenolpyruvate forming | D-Glycerate 2-phosphate ⇌ H2O + Phosphoenolpyruvate | cytosol | 4.2.1.11 | Photobacterium_phosphoreum_S49_bc44__testmultiplegenomes.RAST.CDS.2474 | -
R_rxn00704: alpha D Glucose 1 phosphate 1 6 phosphomutase | D-Glucose 1-phosphate ⇌ D-Glucose 6-phosphate | cytosol | 5.4.2.2, 5.4.2.5 | Photobacterium_phosphoreum_S49_bc44__testmultiplegenomes.RAST.CDS.900 or Photobacterium_phosphoreum_S49_bc44__testmultiplegenomes.RAST.CDS.901 | -
R_rxn00747: D glyceraldehyde 3 phosphate aldose ketose isomerase | Glyceraldehyde 3-phosphate ⇌ Dihydroxyacetone phosphate | cytosol | 5.3.1.1 | Photobacterium_phosphoreum_S49_bc44__testmultiplegenomes.RAST.CDS.2121 | -
R_rxn00781: D glyceraldehyde 3 phosphate NAD plus oxidoreductase phosphorylating | Phosphate + Nicotinamide adenine dinucleotide + Glyceraldehyde 3-phosphate ⇌ H+ + Nicotinamide adenine dinucleotide - reduced + 3-Phospho-D-glyceroyl phosphate | cytosol | 1.2.1.12, 1.2.1.59 | Photobacterium_phosphoreum_S49_bc44__testmultiplegenomes.RAST.CDS.2917 or Photobacterium_phosphoreum_S49_bc44__testmultiplegenomes.RAST.CDS.3275 | -
R_rxn01100: ATP 3 phospho D glycerate 1 phosphotransferase | ATP + 3-Phospho-D-glycerate ⇌ ADP + 3-Phospho-D-glyceroyl phosphate | cytosol | 2.7.2.3 | Photobacterium_phosphoreum_S49_bc44__testmultiplegenomes.RAST.CDS.2428 | -
R_rxn01106: 2 Phospho D glycerate 2 3 phosphomutase | D-Glycerate 2-phosphate ⇌ 3-Phospho-D-glycerate | cytosol | 5.4.2.1, 5.4.2.11, 5.4.2.12 | Photobacterium_phosphoreum_S49_bc44__testmultiplegenomes.RAST.CDS.366 or Photobacterium_phosphoreum_S49_bc44__testmultiplegenomes.RAST.CDS.2107 | -
R_rxn01171: D glucose 1 epimerase | D-Glucose ⇌ glc_bD | cytosol | 5.1.3.3 | Photobacterium_phosphoreum_S49_bc44__testmultiplegenomes.RAST.CDS.3307 | -
R_rxn02380: beta D Glucose 6 phosphate ketol isomerase | Beta D glucose 6 phosphate ⇌ D-Fructose 6-phosphate | cytosol | 5.3.1.9 | Photobacterium_phosphoreum_S49_bc44__testmultiplegenomes.RAST.CDS.1629 or Photobacterium_phosphoreum_S49_bc44__testmultiplegenomes.RAST.CDS.1630 | -